Oxidative phosphorylation in Microvirga flocculans

Class: Energy metabolism. Proteins placed by automatic annotation (unreviewed entries).

Member: cytochrome-c oxidase (EC 7.1.1.9). Genes: GGR34_001801 (A0A7W6IFY0), GGR34_001338 (A0A7W6N7I7), GGR34_003912 (A0A7W6N9G2)
  4 Fe(II)-[cytochrome c] + O2 + 8 H(+)(in) = 4 Fe(III)-[cytochrome c] + 2 H2O + 4 H(+)(out) [RHEA:11436]
Other members. Genes: GGR34_003909 (A0A7W6IJW4)
